hydroxylated mugineic acid phytosiderophore biosynthesis

Organism: Lactuca sativa
Source: LettuceCyc enzyme list, placed on PMN pathways by enzyme name (computationally predicted pathway/genome database)

Identifier: PWY-5925
Synonyms: MA biosynthesis
Pathway class: Siderophore and Metallophore Biosynthesis
Linked pathways: 2'-deoxymugineate -> 2'-deoxymugineic acid phytosiderophore biosynthesis
Expected taxonomic range: Poales
Expected taxonomic range: Poales
References: PMID 11117263, 8061321, 11346963, 9952442

Summary (from the reference record of this pathway):
Graminaceous plants use the chelating method for iron absorption also referred to as Fe(III)-phytosiderophore transport or strategy II Fe-uptake. Fe-chelating compounds are secreted into the rhizopshere, these compounds have six coordination sites (3 -COOH, 2 -NH and 1 -OH) that bind to Fe. These compounds are called mugineate family siderophores and seven compounds have been identified. Extensive biochemical and physiological studies have resulted in the entire pathway being worked out along with the corresponding genes being cloned [PMID 8061321]. Variations in the amounts of phytosiderophore secreted leading to increased tolerance in some species allows the possibility of engineering the critical enzymes into non-resistant species[PMID 11346963]. Hordeum vulgare secretes very high amounts of mugineate's including the hydroxylated ones 3-epihydroxy-2'-deoxymugineate and 3-epihydroxymugineate and is also the most resistant to Fe-deficieny [PMID 9952442].

Reaction steps:
1. 2'-deoxymugineate + 2-oxoglutarate + dioxygen => H+ + mugineate + succinate + CO2 (EC 1.14.11.24; 1.14.11.24-RXN)
   enzyme: mugineic acid synthase, encoded by LSAT_1_V5_GN_5_134400
2. mugineate + 2-oxoglutarate + dioxygen => 3-epihydroxymugineate + succinate + CO2 (EC 1.14.11.25; RXN-7982)
   no enzyme is linked to this step in the database
3. 2'-deoxymugineate + 2-oxoglutarate + dioxygen => 3-epihydroxy-2'-deoxymugineate + succinate + CO2 + H+ (EC 1.14.11.25; RXN-7983)
   no enzyme is linked to this step in the database

Genes (1): LSAT_1_V5_GN_5_134400
